Protein translocation > nucleus > nucleocytoplasmic transport > nuclear pore complex (NPC) > outer ring > scaffold nucleoporin (NUP43)
Panicum hallii, MapMan bin assignment (PLAZA 5.0)

Identifier: 23.5.1.1.1.6
Parent bin: Protein translocation > nucleus > nucleocytoplasmic transport > nuclear pore complex (NPC) > outer ring

Genes assigned to this bin (1):
- Pahal.6G100300
